Protein lipoylation via endogenous pathway in Halohasta litchfieldiae

Class: Protein modification. Proteins placed by automatic annotation (unreviewed entries).

Sub-pathway: protein N(6)-(lipoyl)lysine from octanoyl-[acyl-carrier-protein]
Step 2 of 2: lipoyl synthase (EC 2.8.1.8). Genes: lipA (SAMN05444271_108119, A0A1H6TLH0)
  [[Fe-S] cluster scaffold protein carrying a second [4Fe-4S](2+) cluster] + N(6)-octanoyl-L-lysyl-[protein] + 2 oxidized [2Fe-2S]-[ferredoxin] + 2 S-adenosyl-L-methionine + 4 H(+) = [[Fe-S] cluster scaffold protein] + N(6)-[(R)-dihydrolipoyl]-L-lysyl-[protein] + 4 Fe(3+) + 2 hydrogen sulfide + 2 5'-deoxyadenosine + 2 L-methionine + 2 reduced [2Fe-2S]-[ferredoxin] [RHEA:16585]
